Hypericibacter-adhaerens (paromita98/RECONSTRUCTION-OF-GENOME-SCALE-METABOLIC-MODEL): SO4ASSIM-PWY2
Organism: Hypericibacter adhaerens
10 reactions and 3 genes.

1. ATP:sulfate adenylyltransferase, EC 2.7.7.4
   ATP + Sulfate <-> PPi + APS  (cytosol)
   Genes: NZ_CP042582_1_3098062_3096227 and NZ_CP042582_1_3098901_3098113

2. ATP:adenylylsulfate 3'-phosphotransferase, EC 2.7.1.25
   ATP + APS -> H+ + ADP + 3-phosphoadenylylsulfate  (cytosol)
   Genes: NZ_CP042582_1_3098062_3096218

3. 3'-Phospho-5'-adenylyl sulfate 3'-phosphohydrolase, EC 3.1.3.7
   H2O + 3-phosphoadenylylsulfate -> Phosphate + APS  (cytosol)

4. adenosine 3',5'-bisphosphate,sulfite:oxidized-thioredoxin oxidoreductase (3'-phosphoadenosine-5'-phosphosulfate -forming), EC 1.8.4.8
   3-phosphoadenylylsulfate + trdrd -> H+ + Adenosine 3-5-bisphosphate + Sulfite + trdox  (cytosol)

5. Adenosine 3',5'-bisphosphate 3'-phosphohydrolase, EC 3.1.3.7
   H2O + Adenosine 3-5-bisphosphate -> Phosphate + AMP  (cytosol)

6. hydrogen-sulfide:NADP+ oxidoreductase, EC 1.8.1.2
   3 H+ + 3 NADPH + Sulfite -> 3 H2O + 3 NADP + H2S  (cytosol)

7. phosphoadenylyl-sulfate reductase (glutaredoxin), EC 1.8.4.8
   3-phosphoadenylylsulfate + glutaredoxin (reduced) -> H+ + Adenosine 3-5-bisphosphate + Sulfite + glutaredoxin (oxidized)  (cytosol)

8. Hydrogen selenide:NADP+ oxidoreductase, EC 1.8.1.2
   3 H2O + 4 NADP + Selenide <-> 2 H+ + 4 NADPH + Selenite  (cytosol)

9. ATP:selenate adenylyltransferase, EC 2.7.7.4
   ATP + Selenate -> PPi + H+ + Adenylylselenate  (cytosol)
   Genes: NZ_CP042582_1_3098062_3096227 and NZ_CP042582_1_3098901_3098113

10. ATP:adenylylsulfate 3'-phosphotransferase, EC 2.7.1.25
   ATP + Adenylylselenate -> H+ + ADP + 3'-Phosphoadenylylselenate  (cytosol)
   Genes: NZ_CP042582_1_3098062_3096218

Genes: NZ_CP042582_1_3098062_3096218, NZ_CP042582_1_3098062_3096227, NZ_CP042582_1_3098901_3098113